# Citrate cycle (TCA cycle) - Roseovarius rhodophyticola
KEGG pathway rrl00020
Organism: Roseovarius rhodophyticola (Prokaryotes > Bacteria > Alphaproteobacteria > Roseovarius)
Derived from the reference map by orthology, which does not show that the pathway is active here.
Only part of this genome's gene assignments is listed here.
Class: Metabolism > Carbohydrate metabolism

## Citrate cycle, first carbon oxidation, oxaloacetate => 2-oxoglutarate (module M00010, complete in this genome)
Step 1: Oxaloacetate + Acetyl-CoA <=> Citrate. Citrate + CoA <=> Acetyl-CoA + H2O + Oxaloacetate (R00351, EC 2.3.3.1). Catalysed by citrate synthase: gltA (RZS32_017760).
Step 2: Citrate <=> Isocitrate. Citrate <=> cis-Aconitate + H2O (R01325, EC 4.2.1.3). Catalysed by aconitate hydratase A / 2-methylisocitrate dehydratase: acnA (RZS32_005000). Then: Isocitrate <=> cis-Aconitate + H2O (R01900, EC 4.2.1.3). Catalysed by aconitate hydratase A / 2-methylisocitrate dehydratase: acnA. Alternatively: Citrate <=> Isocitrate (R01324, EC 4.2.1.3). Catalysed by aconitate hydratase A / 2-methylisocitrate dehydratase: acnA.
Step 3: Isocitrate => 2-Oxoglutarate. Isocitrate + NADP+ <=> Oxalosuccinate + NADPH + H+ (R01899, EC 1.1.1.42). Catalysed by isocitrate dehydrogenase: RZS32_011455. Then: Oxalosuccinate <=> 2-Oxoglutarate + CO2 (R00268, EC 1.1.1.42). Catalysed by isocitrate dehydrogenase: RZS32_011455. Alternatively: Isocitrate + NADP+ <=> 2-Oxoglutarate + CO2 + NADPH + H+ (R00267, EC 1.1.1.42). Catalysed by isocitrate dehydrogenase: RZS32_011455.

## Citrate cycle (TCA cycle, Krebs cycle) (module M00009, partly present)
Step 1: Acetyl-CoA + Oxaloacetate <=> Citrate. Reaction R00351 (gltA), as in step 1 of module M00010.
Step 2: Citrate <=> Isocitrate. Reaction R01325 (acnA), as in step 2 of module M00010. Then: Reaction R01900 (acnA), as in step 2 of module M00010. Alternatively: Reaction R01324 (acnA), as in step 2 of module M00010.
Step 3: Isocitrate => 2-Oxoglutarate. Reaction R01899 (RZS32_011455), as in step 3 of module M00010. Then: Reaction R00268 (RZS32_011455), as in step 3 of module M00010. Alternatively: Reaction R00267 (RZS32_011455), as in step 3 of module M00010.
Step 4: 2-Oxoglutarate + Enzyme N6-(lipoyl)lysine => [Dihydrolipoyllysine-residue succinyltransferase] S-succinyldihydrolipoyllysine. Reaction R00621 then R03316 or R01700.
Step 5: [Dihydrolipoyllysine-residue succinyltransferase] S-succinyldihydrolipoyllysine <=> Succinyl-CoA + Enzyme N6-(dihydrolipoyl)lysine. Succinyl-CoA + Enzyme N6-(dihydrolipoyl)lysine <=> CoA + [Dihydrolipoyllysine-residue succinyltransferase] S-succinyldihydrolipoyllysine (R02570, EC 2.3.1.61). Catalysed by 2-oxoglutarate dehydrogenase E2 component (dihydrolipoamide succinyltransferase): odhB (RZS32_006790).
Step 6: Enzyme N6-(dihydrolipoyl)lysine <=> Enzyme N6-(lipoyl)lysine. Enzyme N6-(dihydrolipoyl)lysine + NAD+ <=> Enzyme N6-(lipoyl)lysine + NADH + H+ (R07618, EC 1.8.1.4). Catalysed by dihydrolipoyl dehydrogenase: lpdA (RZS32_006775), lpdA (RZS32_015310).
Step 7: Succinyl-CoA <=> Succinate. ATP + Succinate + CoA <=> ADP + Orthophosphate + Succinyl-CoA (R00405, EC 6.2.1.5). Catalysed by succinyl-CoA synthetase beta subunit: sucC (RZS32_006815).
Step 8: Succinate <=> Fumarate. Quinone + Succinate <=> Hydroquinone + Fumarate (R02164, EC 1.3.5.1). Catalysed by succinate dehydrogenase flavoprotein subunit: sdhA (RZS32_006870); succinate dehydrogenase cytochrome b subunit: sdhC (RZS32_006860); succinate dehydrogenase membrane anchor subunit: sdhD (RZS32_006865); succinate dehydrogenase subunit D: sdhC (RZS32_002290).
Step 9: Fumarate <=> (S)-Malate. (S)-Malate <=> Fumarate + H2O (R01082, EC 4.2.1.2). Catalysed by fumarate hydratase, class II: fumC (RZS32_017095).
Step 10: (S)-Malate <=> Oxaloacetate. (S)-Malate + NAD+ <=> Oxaloacetate + NADH + H+ (R00342, EC 1.1.1.37). Catalysed by malate dehydrogenase: mdh (RZS32_006825).

## Further reactions
Pyruvate <=> Acetyl-CoA. 2 Reduced ferredoxin + Acetyl-CoA + CO2 + 2 H+ <=> 2 Oxidized ferredoxin + Pyruvate + CoA (R01196, EC 1.2.7.1). Catalysed by pyruvate ferredoxin oxidoreductase alpha subunit: RZS32_002800; pyruvate ferredoxin oxidoreductase beta subunit: RZS32_002790.
Pyruvate + Thiamin diphosphate => 2-(alpha-Hydroxyethyl)thiamine diphosphate. Pyruvate + Thiamin diphosphate <=> 2-(alpha-Hydroxyethyl)thiamine diphosphate + CO2 (R00014, EC 1.2.4.1). Catalysed by pyruvate dehydrogenase E1 component subunit alpha: pdhA (RZS32_000080); pyruvate dehydrogenase E1 component subunit beta: RZS32_000085.
2-(alpha-Hydroxyethyl)thiamine diphosphate + Enzyme N6-(lipoyl)lysine <=> [Dihydrolipoyllysine-residue acetyltransferase] S-acetyldihydrolipoyllysine + Thiamin diphosphate (R03270, EC 1.2.4.1). Catalysed by pyruvate dehydrogenase E1 component subunit alpha: pdhA; pyruvate dehydrogenase E1 component subunit beta: RZS32_000085.
Pyruvate => Oxaloacetate. ATP + Pyruvate + HCO3- <=> ADP + Orthophosphate + Oxaloacetate (R00344, EC 6.4.1.1). Catalysed by pyruvate carboxylase: pyc (RZS32_002910).

## Modules complete in this genome
Citrate cycle, first carbon oxidation, oxaloacetate => 2-oxoglutarate (M00010)
Gluconeogenesis, oxaloacetate => fructose-6P (M00003)
